Methylamine degradation in Micromonospora craterilacus

Class: One-carbon metabolism. Proteins placed by automatic annotation (unreviewed entries).

Other members. Genes: C1I95_18215 (A0A2W2FM13)
